L-methionine biosynthesis via salvage pathway in Paraphoma chrysanthemicola

Class: Amino-acid biosynthesis. Proteins placed by automatic annotation (unreviewed entries).

Sub-pathway: S-methyl-5-thio-alpha-D-ribose 1-phosphate from S-methyl-5'-thioadenosine (phosphorylase route)
Step 1 of 1: S-methyl-5'-thioadenosine phosphorylase (EC 2.4.2.28). Genes: FB567DRAFT_453583 (A0A8K0QWT7)
  S-methyl-5'-thioadenosine + phosphate = 5-(methylsulfanyl)-alpha-D-ribose 1-phosphate + adenine [RHEA:11852]

Sub-pathway: L-methionine from S-methyl-5-thio-alpha-D-ribose 1-phosphate
Step 1 of 6: S-methyl-5-thioribose-1-phosphate isomerase (EC 5.3.1.23). Genes: MRI1 (FB567DRAFT_534931, A0A8K0QXL0)
  5-(methylsulfanyl)-alpha-D-ribose 1-phosphate = 5-(methylsulfanyl)-D-ribulose 1-phosphate [RHEA:19989]
Step 2 of 6: methylthioribulose 1-phosphate dehydratase (EC 4.2.1.109). Genes: MDE1 (FB567DRAFT_52004, A0A8K0R5N7)
  5-(methylsulfanyl)-D-ribulose 1-phosphate = 5-methylsulfanyl-2,3-dioxopentyl phosphate + H2O [RHEA:15549]
Step 5 of 6: acireductone dioxygenase (Fe(2+)-requiring) (EC 1.13.11.54); acireductone dioxygenase (Ni(2+)-requiring) (EC 1.13.11.53). Genes: ADI1 (FB567DRAFT_525358, A0A8K0R8U9)
  1,2-dihydroxy-5-(methylsulfanyl)pent-1-en-3-one + O2 = 4-methylsulfanyl-2-oxobutanoate + formate + 2 H(+) [RHEA:24504]
  1,2-dihydroxy-5-(methylsulfanyl)pent-1-en-3-one + O2 = 3-(methylsulfanyl)propanoate + CO + formate + 2 H(+) [RHEA:14161]
